Galactose metabolism - Merops nubicus (carmine bee-eater)
KEGG pathway mnb00052
Organism: Merops nubicus (carmine bee-eater) (Eukaryotes > Animals > Birds > other Telluraves)
Projected from a reference pathway through KEGG orthologs, so not all of it need apply to this organism.
Class: Metabolism > Carbohydrate metabolism

## Reactions
  D-Galactose <=> alpha-D-Galactose (R10619, EC 5.1.3.3). Catalysed by aldose 1-epimerase: GALM (103779793).
  D-Galactose <=> Galactitol. D-Galactose + NADH + H+ <=> Galactitol + NAD+ (R01093, EC 1.1.1.21). Catalysed by aldehyde reductase: 103769919, 103772082, 103776163.
  D-Tagatose 6-phosphate <=> D-Tagatose 1,6-bisphosphate. D-Tagatose 6-phosphate + ATP <=> D-Tagatose 1,6-bisphosphate + ADP (R03236, EC 2.7.1.11). Catalysed by 6-phosphofructokinase 1: PFKP (103773536), PFKL (103773733).
  D-Tagatose 6-phosphate <=> D-Tagatose 1,6-bisphosphate. CTP + D-Tagatose 6-phosphate <=> CDP + D-Tagatose 1,6-bisphosphate (R03237, EC 2.7.1.11). Catalysed by 6-phosphofructokinase 1: PFKP, PFKL.
  D-Tagatose 6-phosphate <=> D-Tagatose 1,6-bisphosphate. UTP + D-Tagatose 6-phosphate <=> UDP + D-Tagatose 1,6-bisphosphate (R03238, EC 2.7.1.11). Catalysed by 6-phosphofructokinase 1: PFKP, PFKL.
  D-Tagatose 6-phosphate <=> D-Tagatose 1,6-bisphosphate. ITP + D-Tagatose 6-phosphate <=> IDP + D-Tagatose 1,6-bisphosphate (R03239, EC 2.7.1.11). Catalysed by 6-phosphofructokinase 1: PFKP, PFKL.
  D-Galactose <=> Galactitol. D-Galactose + NADPH + H+ <=> Galactitol + NADP+ (R01095, EC 1.1.1.21). Catalysed by aldehyde reductase: 103769919, 103772082, 103776163.
  UDP-alpha-D-galactose => Lactose. UDP-alpha-D-galactose + D-Glucose <=> UDP + Lactose (R00503, EC 2.4.1.22). Catalysed by beta-1,4-galactosyltransferase 2: B4GALT2 (103781995).
  Lactose => alpha-D-Glucose + D-Galactose. Lactose + H2O <=> alpha-D-Glucose + D-Galactose (R01678, EC 3.2.1.108, 3.2.1.23). Catalysed by lactase-phlorizin hydrolase: LCT (103775982); beta-galactosidase: GLB1 (103768731).
  alpha-D-Glucose <=> alpha-D-Glucose 6-phosphate. ATP + alpha-D-Glucose <=> ADP + alpha-D-Glucose 6-phosphate (R01786, EC 2.7.1.1). Catalysed by hexokinase: 103770268, HK2 (103773641), HK1 (103774854).
  alpha-D-Glucose 6-phosphate <=> alpha-D-Glucose. alpha-D-Glucose 6-phosphate + H2O <=> alpha-D-Glucose + Orthophosphate (R01788, EC 3.1.3.9). Catalysed by glucose-6-phosphatase: G6PC2 (103768833), G6PC1 (103771200).
  alpha-D-Galactosyl-(1->3)-1D-myo-inositol <=> D-Galactose + myo-Inositol. alpha-D-Galactosyl-(1->3)-1D-myo-inositol + H2O <=> myo-Inositol + D-Galactose (R01194, EC 3.2.1.22). Catalysed by alpha-galactosidase: GLA (103770858).
  Raffinose => Sucrose. Raffinose + H2O <=> D-Galactose + Sucrose (R01103, EC 3.2.1.22). Catalysed by alpha-galactosidase: GLA.
  Sucrose => D-Glucose + D-Fructose. Sucrose + H2O <=> D-Fructose + D-Glucose (R00801, EC 3.2.1.20). Catalysed by alpha-glucosidase: 103775533; neutral alpha-glucosidase C: GANC (103775217).
  Melibiose => D-Galactose + D-Glucose. Melibiose + H2O <=> D-Galactose + D-Glucose (R01101, EC 3.2.1.22). Catalysed by alpha-galactosidase: GLA.
  Stachyose => D-Galactose + Raffinose. Stachyose + H2O <=> Raffinose + D-Galactose (R03634, EC 3.2.1.22). Catalysed by alpha-galactosidase: GLA.
  D-Gal alpha 1->6D-Gal alpha 1->6D-Glucose => Melibiose + D-Galactose. D-Gal alpha 1->6D-Gal alpha 1->6D-Glucose + H2O <=> D-Galactose + Melibiose (R05549, EC 3.2.1.22). Catalysed by alpha-galactosidase: GLA.
  D-Glucose 1-phosphate <=> UDP-glucose. UTP + D-Glucose 1-phosphate <=> Diphosphate + UDP-glucose (R00289, EC 2.7.7.9). Catalysed by UTP--glucose-1-phosphate uridylyltransferase: UGP2 (103778397).
  D-Glucose 1-phosphate <=> alpha-D-Glucose 6-phosphate (R00959, EC 5.4.2.2). Catalysed by phosphoglucomutase: PGM1 (103777234); phosphoglucomutase / phosphopentomutase: PGM2 (103775224).
  3-beta-D-Galactosyl-sn-glycerol <=> Glycerol + D-Galactose. 3-beta-D-Galactosyl-sn-glycerol + H2O <=> D-Galactose + Glycerol (R01104, EC 3.2.1.22). Catalysed by alpha-galactosidase: GLA.
  Epimelibiose <=> D-Mannose + D-Galactose. Epimelibiose + H2O <=> D-Mannose + D-Galactose (R01329, EC 3.2.1.22). Catalysed by alpha-galactosidase: GLA.
  Melibiitol <=> D-Sorbitol + D-Galactose. Melibiitol + H2O <=> D-Sorbitol + D-Galactose (R02926, EC 3.2.1.22). Catalysed by alpha-galactosidase: GLA.
